Organism: Rattus norvegicus (translated from human by orthology)

Regulation collected from pathway and interaction resources:
1. A0A0G2JSI8 regulates transcription of [this gene product] [HTRIdb; PMID 20610535]
2. E2f4 regulates transcription of [this gene product] [HTRIdb; PMID 17531812]
3. Foxp3 regulates transcription of [this gene product] [HTRIdb; PMID 20554955]

Target: Mtcl3
Identifier: A0A8I6A680